Menaquinone biosynthesis in Thermocoleostomius sinensis A174

Genome GCF_026802175.1 (Cyanobacteriota); 8 of 12 orthologous groups present.

- MenF, Isochorismate synthase (COG1169; EC 5.4.4.2): OXH18_RS12385 (WP_268613087.1, 474 aa)
- MenD, 2-succinyl-5-enolpyruvyl-6-hydroxy-3-cyclohexene-1-carboxylate synthase (COG1165; EC 2.2.1.9): OXH18_RS23675 (WP_268609983.1, 593 aa)
- MenH, 2-succinyl-6-hydroxy-2,4-cyclohexadiene-1-carboxylate synthase (COG0596; EC 4.2.99.20): OXH18_RS01120 (WP_268610587.1, 483 aa), OXH18_RS02875 (WP_315874655.1, 282 aa), OXH18_RS05120 (WP_268611329.1, 268 aa), OXH18_RS05345 (WP_268611371.1, 306 aa), OXH18_RS06045 (WP_268611538.1, 273 aa), OXH18_RS06050 (WP_268611539.1, 316 aa), OXH18_RS06690 (WP_268611685.1, 303 aa), OXH18_RS06800 (WP_268611712.1, 307 aa), OXH18_RS08685 (WP_268612130.1, 294 aa), OXH18_RS09915 (WP_268612518.1, 243 aa), OXH18_RS10665 (WP_268612764.1, 355 aa), OXH18_RS12345 (WP_268613080.1, 300 aa), OXH18_RS12760 (WP_268607464.1, 299 aa), OXH18_RS14970 (WP_268607904.1, 303 aa), OXH18_RS15740 (WP_268608051.1, 296 aa), OXH18_RS16405 (WP_268608181.1, 292 aa), OXH18_RS19410 (WP_268609116.1, 300 aa), OXH18_RS20630 (WP_268609345.1, 275 aa), OXH18_RS21585 (WP_268609531.1, 325 aa), OXH18_RS21915 (WP_315874617.1, 290 aa), OXH18_RS23075 (WP_268609850.1, 301 aa)
- MenE/FadK, O-succinylbenzoic acid-CoA ligase (COG0318; EC 6.2.1.26): OXH18_RS06960 (WP_268611754.1, 2858 aa), OXH18_RS08800 (WP_268612157.1, 525 aa), OXH18_RS14915 (WP_268607892.1, 617 aa), OXH18_RS19120 (WP_268608994.1, 486 aa), OXH18_RS20005 (WP_268609230.1, 467 aa)
- MenB, 1,4-dihydroxy-2-naphthoyl-CoA synthase (COG0447; EC 4.1.3.36): OXH18_RS24120 (WP_268610079.1, 277 aa)
- FadM, 1,4-dihydroxy-2-naphthoyl-CoA hydrolase (COG0824; EC 3.1.2.28): OXH18_RS04805 (WP_268611273.1, 155 aa), OXH18_RS12690 (WP_268607450.1, 158 aa), OXH18_RS21910 (WP_268609603.1, 139 aa)
- MenA, 1,4-dihydroxy-2-naphthoate polyprenyltransferase (COG1575; EC 2.5.1.74): OXH18_RS21405 (WP_268609497.1, 305 aa)
- Add, 6-amino-6-deoxyfutalosine deaminase (COG1816; EC 3.5.4.40): OXH18_RS06915 (WP_268611745.1, 333 aa), OXH18_RS22065 (WP_268609634.1, 343 aa)
Not found in this genome: MenC (COG1441), MqnA (COG1427), MtnN (COG0775), MqnD (COG2107)
